Isopentenyl diphosphate biosynthesis via DXP pathway in Anaerocolumna chitinilytica

Class: Isoprenoid biosynthesis. Proteins placed by automatic annotation (unreviewed entries).

Sub-pathway: isopentenyl diphosphate from 1-deoxy-D-xylulose 5-phosphate
Step 1 of 6: 1-deoxy-D-xylulose-5-phosphate reductoisomerase (EC 1.1.1.267). Genes: dxr (bsdcttw_32930, A0A7I8DPM1)
  2-C-methyl-D-erythritol 4-phosphate + NADP(+) = 1-deoxy-D-xylulose 5-phosphate + NADPH + H(+) [RHEA:13717]
Step 2 of 6: 2-C-methyl-D-erythritol 4-phosphate cytidylyltransferase (EC 2.7.7.60). Genes: ispD (bsdcttw_04360, A0A7I8DK55)
  2-C-methyl-D-erythritol 4-phosphate + CTP + H(+) = 4-CDP-2-C-methyl-D-erythritol + diphosphate [RHEA:13429]
Step 3 of 6: 4-(cytidine 5'-diphospho)-2-C-methyl-D-erythritol kinase (EC 2.7.1.148). Genes: ispE (bsdcttw_48320, A0A7M3SB24)
  4-CDP-2-C-methyl-D-erythritol + ATP = 4-CDP-2-C-methyl-D-erythritol 2-phosphate + ADP + H(+) [RHEA:18437]
Step 4 of 6: 2-C-methyl-D-erythritol 2,4-cyclodiphosphate synthase (EC 4.6.1.12). Genes: ispF (bsdcttw_39190, A0A7I8DR36)
  4-CDP-2-C-methyl-D-erythritol 2-phosphate = 2-C-methyl-D-erythritol 2,4-cyclic diphosphate + CMP [RHEA:23864]
Step 5 of 6: (E)-4-hydroxy-3-methylbut-2-enyl-diphosphate synthase (flavodoxin) (EC 1.17.7.3). Genes: ispG (bsdcttw_32890, A0A7I8DPB5)
  (2E)-4-hydroxy-3-methylbut-2-enyl diphosphate + oxidized [flavodoxin] + H2O + 2 H(+) = 2-C-methyl-D-erythritol 2,4-cyclic diphosphate + reduced [flavodoxin] [RHEA:43604]
Step 6 of 6: 4-hydroxy-3-methylbut-2-enyl diphosphate reductase (EC 1.17.7.4). Genes: ispH (bsdcttw_28590, A0A7I8DN28)
  isopentenyl diphosphate + 2 oxidized [2Fe-2S]-[ferredoxin] + H2O = (2E)-4-hydroxy-3-methylbut-2-enyl diphosphate + 2 reduced [2Fe-2S]-[ferredoxin] + 2 H(+) [RHEA:24488]
  dimethylallyl diphosphate + 2 oxidized [2Fe-2S]-[ferredoxin] + H2O = (2E)-4-hydroxy-3-methylbut-2-enyl diphosphate + 2 reduced [2Fe-2S]-[ferredoxin] + 2 H(+) [RHEA:24825]
